# Novobiocin biosynthesis - Mycolicibacterium crocinum
KEGG pathway mcro00401
Organism: Mycolicibacterium crocinum (Prokaryotes > Bacteria > Actinomycetota > Mycolicibacterium)
Derived from the reference map by orthology, which does not show that the pathway is active here.
Class: Metabolism > Biosynthesis of other secondary metabolites

## Reactions
  L-Tyrosine <=> 3-(4-Hydroxyphenyl)pyruvate. L-Tyrosine + 2-Oxoglutarate <=> 3-(4-Hydroxyphenyl)pyruvate + L-Glutamate (R00734, EC 2.6.1.9). Catalysed by histidinol-phosphate aminotransferase: MI149_14640, hisC (MI149_27800), MI149_06095.
  Prephenate => 3-(4-Hydroxyphenyl)pyruvate. Prephenate + NAD+ <=> 3-(4-Hydroxyphenyl)pyruvate + CO2 + NADH + H+ (R01728, EC 1.3.1.12). Catalysed by prephenate dehydrogenase: MI149_27605.

## Compounds on the reference map, across all species
L-Tyrosine; L-Proline; Prephenate; 3-(4-Hydroxyphenyl)pyruvate; Coumermycin A1; Novobiocin; Clorobiocin; 3-Dimethylallyl-4-hydroxyphenylpyruvate; 3-Dimethylallyl-4-hydroxymandelic acid; 3-Dimethylallyl-4-hydroxybenzoate; 3-Dimethylallyl-4-hydroxybenzaldehyde; 3-Dimethylallyl-beta-hydroxy-L-tyrosyl-[pcp]; L-Tyrosyl-[pcp]; beta-Hydroxy-L-tyrosyl-[pcp]; beta-Keto-L-tyrosyl-[pcp]; 2-Hydroxy-beta-keto-L-tyrosyl-[pcp]; 3-Amino-4,7-dihydroxycoumarin; 3-Amino-4,7-dihydroxy-8-chlorocoumarin; L-Prolyl-[pcp]; Chlorobiocic acid; Novclobiocin 105; Novclobiocin 104; Novobiocic acid; Demethyldecarbamoylnovobiocin; Decarbamoylnovobiocin; 3-Methylpyrrole-2,4-dicarboxylic acid; Coumermic acid; Coumermycin D; dTDP-5-dimethyl-L-lyxose; Pyrrole-2-carbonyl-[pcp]; 8-Demethylnovobiocic acid; 5-[[(4,7-Dihydroxy-2-oxo-2H-1-benzopyran-3-yl)amino]carbonyl]-4-methyl-1H-pyrrole-3-carboxylate

## Related pathways
  Arginine and proline metabolism; Phenylalanine, tyrosine and tryptophan biosynthesis; Polyketide sugar unit biosynthesis
